# Sphingolipid metabolism - Rathayibacter rathayi
KEGG pathway rry00600
Organism: Rathayibacter rathayi (Prokaryotes > Bacteria > Actinomycetota > Rathayibacter)
Derived from the reference map by orthology, which does not show that the pathway is active here.
Class: Metabolism > Lipid metabolism

[Reactions]
Digalactosylceramide => Galactosylceramide. Digalactosylceramide + H2O <=> Galactosylceramide + D-Galactose (R04019, EC 3.2.1.22). Catalysed by alpha-galactosidase: C1O28_11695, C1O28_11705.
alpha-D-Galactosyl-(1->4)-beta-D-galactosyl-(1->4)-beta-D-glucosyl-(1<->1)-ceramide => Lactosylceramide. alpha-D-Galactosyl-(1->4)-beta-D-galactosyl-(1->4)-beta-D-glucosyl-(1<->1)-ceramide + H2O <=> D-Galactose + Lactosylceramide (R03618, EC 3.2.1.22). Catalysed by alpha-galactosidase: C1O28_11695, C1O28_11705.
